EMBL GEMs Hymenobacter daecheongensis DSM 21074: Lipopolysaccharide Biosynthesis / Recycling
Organism: Hymenobacter daecheongensis DSM 21074
73 reactions and 32 genes.
The model file names no subsystems; reactions are grouped by the subsystem or pathway that their identifiers have in BiGG, VMH, KEGG or MetaCyc, so a group may be only a fragment of its pathway.

1. 3-deoxy -D-manno-octulosonic -acid 8-phosphate synthase (KDOPS), EC 2.5.1.55
   D-Arabinose 5-phosphate + H2O + Phosphoenolpyruvate => 3-Deoxy-D-manno-octulosonate 8-phosphate + Phosphate  (cytosol)
   Genes: WP_073106124.1

2. 3-deoxy-manno-octulosonate-8-phosphatase (KDOPP), EC 3.1.3.45
   H2O + 3-Deoxy-D-manno-octulosonate 8-phosphate => 3-Deoxy-D-manno-2-octulosonate + Phosphate  (cytosol)
   Genes: WP_073112716.1

3. 3-deoxy-manno-octulosonate cytidylyltransferase (KDOCT2), EC 2.7.7.38
   CTP + 3-Deoxy-D-manno-2-octulosonate => CMP-3-deoxy-D-manno-octulosonate + Diphosphate  (cytosol)
   Genes: WP_073110162.1

4. 3-deoxy-D-manno-octulosonic acid transferase (MOAT), EC 2.4.99.12
   CMP-3-deoxy-D-manno-octulosonate + 2,3,2'3'-Tetrakis(beta-hydroxymyristoyl)-D-glucosaminyl-1,6-beta-D-glucosamine 1,4'-bisphosphate => CMP + H+ + KDO-lipid IV(A)  (cytosol)
   Genes: WP_073107460.1

5. 3-deoxy-D-manno-octulosonic acid transferase (MOAT2), EC 2.4.99.13
   CMP-3-deoxy-D-manno-octulosonate + KDO-lipid IV(A) => CMP + H+ + KDO(2)-lipid IV(A)  (cytosol)
   Genes: WP_073107460.1

6. Endotoxin Synthesis (lauroyl transferase) (EDTXS1), EC 2.3.1.241
   Dodecanoyl-ACP (n-C12:0ACP) + KDO(2)-lipid IV(A) => Acyl carrier protein + KDO(2)-lipid IV(A) with laurate  (cytosol)
   Genes: WP_084538987.1

7. UDP-N-acetylglucosamine acyltransferase (UAGAAT), EC 2.3.1.129
   (R)-3-Hydroxytetradecanoyl-[acyl-carrier protein] + UDP-N-acetyl-D-glucosamine <=> Acyl carrier protein + UDP-3-O-(3-hydroxytetradecanoyl)-N-acetylglucosamine  (cytosol)
   Genes: WP_073111017.1

8. UDP-2-N-acetylglucose-2,3-diamine acyltransferase (UAGAATN)
   (R)-3-Hydroxytetradecanoyl-[acyl-carrier protein] + UDP-2-N-acetylglucose-2,3-diamine <=> Acyl carrier protein + H+ + UDP-3-N-(3-hydroxytetradecanoyl)-2-N-acetylglucosediamine  (cytosol)
   Genes: WP_073111017.1

9. UDP-3-N-2-N-acetylglucosediamine deacetylase (UHGADAN)
   H2O + UDP-3-N-(3-hydroxytetradecanoyl)-2-N-acetylglucosediamine => Acetate + UDP-3-N-(3-hydroxytetradecanoyl)-glucose-2,3-diamine  (cytosol)

10. UDP-3-N-(3-hydroxymyristoyl)glucosediamine 2-N-acyltransferase (U23GAATN)
   (R)-3-Hydroxytetradecanoyl-[acyl-carrier protein] + UDP-3-N-(3-hydroxytetradecanoyl)-glucose-2,3-diamine => Acyl carrier protein + H+ + UDP-2,3-bis(3-hydroxytetradecanoyl)glucosediamine  (cytosol)
   Genes: WP_073111021.1

11. Lipid A disaccaride synthase (glucosediaminyl) (LPADSSN)
   2,3-Bis(3-hydroxytetradecanoyl)-beta-D-glucosediamine 1-phosphate + UDP-2,3-bis(3-hydroxytetradecanoyl)glucosediamine => H+ + UDP + Lipid A Disaccharide (glucosediaminyl)  (cytosol)
   Genes: WP_073112622.1

12. Tetraacyldisaccharide 4'kinase (glucosediaminyl) (TDSKN)
   ATP + Lipid A Disaccharide (glucosediaminyl) => ADP + H+ + 2,3,2'3'-Tetrakis(beta-hydroxymyristoyl)-D-glucosaminyl-1,6-beta-D-glucosediaminyl 1,4'-bisphosphate  (cytosol)

13. 3-deoxy-D-manno-octulosonic acid transferase (glucosediaminyl) (MOATN)
   CMP-3-deoxy-D-manno-octulosonate + 2,3,2'3'-Tetrakis(beta-hydroxymyristoyl)-D-glucosaminyl-1,6-beta-D-glucosediaminyl 1,4'-bisphosphate => CMP + H+ + KDO-lipid IV(A) (glucosediaminyl)  (cytosol)
   Genes: WP_073107460.1

14. 3-deoxy-D-manno-octulosonic acid transferase (glucosediaminyl) (MOAT2N)
   CMP-3-deoxy-D-manno-octulosonate + KDO-lipid IV(A) (glucosediaminyl) => CMP + H+ + KDO(2)-lipid IV(A) (glucosediaminyl)  (cytosol)
   Genes: WP_073107460.1

15. Endotoxin Synthesis (lauroyl transferase) (glucosediaminyl) (EDTXS1N)
   Dodecanoyl-ACP (n-C12:0ACP) + KDO(2)-lipid IV(A) (glucosediaminyl) => Acyl carrier protein + KDO(2)-lipid IV(A) with laurate (glucosediaminyl)  (cytosol)

16. Endotoxin Synthesis (myristoyl transferase) (glucosediaminyl) (EDTXS2N)
   Myristoyl-ACP (n-C14:0ACP) + KDO(2)-lipid IV(A) with laurate (glucosediaminyl) => Acyl carrier protein + KDO(2)-lipid (A) (glucosediaminyl)  (cytosol)

17. Heptosyltransferase I (LPS core synthesis) (glucosediaminyl) (HEPT1N)
   ADP-L-glycero-D-manno-heptose + KDO(2)-lipid (A) (glucosediaminyl) => ADP + H+ + Heptosyl-kdo2-lipidA (glucosediaminyl)  (cytosol)
   Genes: WP_073106548.1

18. Heptosyltransferase II (LPS core synthesis) (glucosediaminyl) (HEPT2N)
   ADP-L-glycero-D-manno-heptose + Heptosyl-kdo2-lipidA (glucosediaminyl) => ADP + H+ + Heptosyl-heptosyl-kdo2-lipidA (glucosediaminyl)  (cytosol)
   Genes: WP_073106525.1

19. Glucosyltransferase (LPS core synthesis) (glucosediamine) (glucosyl-(1->4Hep1)-heptosyl-(1->3)-heptosyl-(1->5)-kdo2-lipidA) (GLCTR4N)
   UDPglucose + Heptosyl-heptosyl-kdo2-lipidA (glucosediaminyl) => H+ + UDP + Glucosyl-heptosyl-heptosyl-kdo2-lipidA (glucosediamine)  (cytosol)
   Genes: WP_073107153.1

20. Heptosyltransferase (LPS core synthesis) (glucosediamine) (heptosyl-(1->3Hep2)-glucosyl-(1->4Hep1)-heptosyl-(1->3)-heptosyl-(1->5)-kdo2-lipidA) (HEPT5N)
   ADP-L-glycero-D-manno-heptose + Glucosyl-heptosyl-heptosyl-kdo2-lipidA (glucosediamine) => ADP + H+ + Heptosyl-glucosyl-heptosyl-heptosyl-kdo2-lipidA (glucosediamine)  (cytosol)

21. Geobacter metallireucens modelified lipid A transport via ABC system (periplasm) (GM2LIPAabcpp)
   ATP [cytosol] + H2O [cytosol] + Heptosyl-glucosyl-heptosyl-heptosyl-kdo2-lipidA (glucosediamine) [cytosol] => ADP [cytosol] + H+ [cytosol] + Phosphate [cytosol] + Heptosyl-glucosyl-heptosyl-heptosyl-kdo2-lipidA (glucosediamine) [periplasm]
   Genes: WP_073104664.1

22. 4-amino-4-deoxy-L-arabinotransferase (LPS lipid A modification, periplasmic face of membrane)) (LA4NTGM2pp)
   Undecaprenyl phosphate-4-amino-4-deoxy-L-arabinose + Heptosyl-glucosyl-heptosyl-heptosyl-kdo2-lipidA (glucosediamine) => Undecaprenyl phosphate + 4-Amino-4-deoxy-L-arabinose modified core oligosaccharide lipid A (G. metallireducens, variant 2)  (periplasm)
   Genes: WP_073111482.1

23. G. metallireducens core lipid A transport via ABC system (periplasm to extracellular) (GM2LIPAabctex)
   ATP [cytosol] + H2O [cytosol] + 4-Amino-4-deoxy-L-arabinose modified core oligosaccharide lipid A (G. metallireducens, variant 2) [periplasm] => ADP [cytosol] + H+ [cytosol] + Phosphate [cytosol] + 4-Amino-4-deoxy-L-arabinose modified core oligosaccharide lipid A (G. metallireducens, variant 2) [extracellular space]

24. Undecaprenyl phosphate transport (cytoplasm to periplasm) (UDCPPtppi)
   Undecaprenyl phosphate [periplasm] => Undecaprenyl phosphate [cytosol]

25. UDP-N-2,N-3-di-(3-hydroxyacyl)glucosediamine pyrophosphatase (USHDN)
   H2O + UDP-2,3-bis(3-hydroxytetradecanoyl)glucosediamine => 2 H+ + UMP + 2,3-Bis(3-hydroxytetradecanoyl)-beta-D-glucosediamine 1-phosphate  (cytosol)
   Genes: WP_073109974.1

26. UDP-3-O-acetylglucosamine deacetylase (UHGADA), EC 3.5.1.108
   H2O + UDP-3-O-(3-hydroxytetradecanoyl)-N-acetylglucosamine => Acetate + UDP-3-O-(3-hydroxytetradecanoyl)-D-glucosamine  (cytosol)
   Genes: WP_073111019.1

27. UDP-3-O-(3-hydroxymyristoyl)glucosamine acyltransferase (U23GAAT), EC 2.3.1.191
   (R)-3-Hydroxytetradecanoyl-[acyl-carrier protein] + UDP-3-O-(3-hydroxytetradecanoyl)-D-glucosamine => Acyl carrier protein + H+ + UDP-2,3-bis(3-hydroxytetradecanoyl)glucosamine  (cytosol)
   Genes: WP_073111021.1

28. Lipid A disaccaride synthase (LPADSS), EC 2.4.1.182
   2,3-Bis(3-hydroxytetradecanoyl)-beta-D-glucosaminyl 1-phosphate + UDP-2,3-bis(3-hydroxytetradecanoyl)glucosamine => H+ + Lipid A Disaccharide + UDP  (cytosol)
   Genes: WP_073112622.1

29. Tetraacyldisaccharide 4'kinase (TDSK), EC 2.7.1.130
   ATP + Lipid A Disaccharide => ADP + H+ + 2,3,2'3'-Tetrakis(beta-hydroxymyristoyl)-D-glucosaminyl-1,6-beta-D-glucosamine 1,4'-bisphosphate  (cytosol)
   Genes: WP_073109899.1

30. UDP-sugar hydrolase (USHD), EC 3.6.1.54
   H2O + UDP-2,3-bis(3-hydroxytetradecanoyl)glucosamine => 2 H+ + 2,3-Bis(3-hydroxytetradecanoyl)-beta-D-glucosaminyl 1-phosphate + UMP  (cytosol)
   Genes: WP_073106663.1 or WP_073109974.1

31. Endotoxin Synthesis (myristoyl transferase) (EDTXS2), EC 2.3.1.243
   KDO(2)-lipid IV(A) with laurate + Myristoyl-ACP (n-C14:0ACP) => Acyl carrier protein + KDO(2)-lipid (A)  (cytosol)

32. Heptosyltransferase I (LPS core synthesis) (HEPT1), EC 2.4
   ADP-L-glycero-D-manno-heptose + KDO(2)-lipid (A) => ADP + H+ + Heptosyl-kdo2-lipidA  (cytosol)
   Genes: WP_073106548.1 or WP_073111764.1

33. Heptosyltransferase II (LPS core synthesis) (HEPT2), EC 2
   ADP-L-glycero-D-manno-heptose + Heptosyl-kdo2-lipidA => ADP + H+ + Heptosyl-heptosyl-kdo2-lipidA  (cytosol)
   Genes: WP_073106525.1

34. Glucosyltransferase (LPS core synthesis) (glucosyl-(1->4Hep1)-heptosyl-(1->3)-heptosyl-(1->5)-kdo2-lipidA) (GLCTR4)
   Heptosyl-heptosyl-kdo2-lipidA + UDPglucose => H+ + UDP + Glucosyl-heptosyl-heptosyl-kdo2-lipidA  (cytosol)
   Genes: WP_073107153.1

35. Heptosyltransferase (LPS core synthesis) (heptosyl-(1->3Hep2)-glucosyl-(1->4Hep1)-heptosyl-(1->3)-heptosyl-(1->5)-kdo2-lipidA) (HEPT5)
   ADP-L-glycero-D-manno-heptose + Glucosyl-heptosyl-heptosyl-kdo2-lipidA => ADP + H+ + Heptosyl-glucosyl-heptosyl-heptosyl-kdo2-lipidA  (cytosol)

36. Geobacter metallireucens modelified lipid A transport via ABC system (periplasm) (GM1LIPAabcpp)
   ATP [cytosol] + H2O [cytosol] + Heptosyl-glucosyl-heptosyl-heptosyl-kdo2-lipidA [cytosol] => ADP [cytosol] + H+ [cytosol] + Phosphate [cytosol] + Heptosyl-glucosyl-heptosyl-heptosyl-kdo2-lipidA [periplasm]
   Genes: WP_073104664.1

37. 4-amino-4-deoxy-L-arabinotransferase (LPS lipid A modification, periplasmic face of membrane)) (LA4NTGM1pp)
   Undecaprenyl phosphate-4-amino-4-deoxy-L-arabinose + Heptosyl-glucosyl-heptosyl-heptosyl-kdo2-lipidA => Undecaprenyl phosphate + 4-Amino-4-deoxy-L-arabinose modified core oligosaccharide lipid A (G. metallireducens, variant 1)  (periplasm)
   Genes: WP_073111482.1

38. G. metallireducens core lipid A transport via ABC system (periplasm to extracellular) (GM1LIPAabctex)
   ATP [cytosol] + H2O [cytosol] + 4-Amino-4-deoxy-L-arabinose modified core oligosaccharide lipid A (G. metallireducens, variant 1) [periplasm] => ADP [cytosol] + H+ [cytosol] + Phosphate [cytosol] + 4-Amino-4-deoxy-L-arabinose modified core oligosaccharide lipid A (G. metallireducens, variant 1) [extracellular space]

39. LPS heptose kinase I (LPS core synthesis) (HEPK1)
   ATP + Heptosyl-heptosyl-kdo2-lipidA => ADP + H+ + Phospho-heptosyl-heptosyl-kdo2-lipidA  (cytosol)

40. Heptosyltransferase III (LPS core synthesis) (HEPT3)
   ADP-L-glycero-D-manno-heptose + Phospho-heptosyl-heptosyl-kdo2-lipidA => ADP + H+ + Heptosyl-phospho-heptosyl-heptosyl-kdo2-lipidA  (cytosol)
   Genes: WP_073107151.1

41. LPS heptose kinase II (LPS core synthesis) (HEPK2)
   ATP + Heptosyl-phospho-heptosyl-heptosyl-kdo2-lipidA => ADP + H+ + Phospho-heptosyl-phospho-heptosyl-heptosyl-kdo2-lipidA  (cytosol)

42. 3-deoxy-D-manno-octulosonic acid transferase III (LPS core biosynthesis) (MOAT3C)
   CMP-3-deoxy-D-manno-octulosonate + Phospho-heptosyl-phospho-heptosyl-heptosyl-kdo2-lipidA => CMP + H+ + Kdo-phospho-heptosyl-phospho-heptosyl-heptosyl-kdo2-lipidA  (cytosol)

43. Rhamnosyltransferase I (LPS core biosynthesis) (RHAT1)
   DTDP-L-rhamnose + Kdo-phospho-heptosyl-phospho-heptosyl-heptosyl-kdo2-lipidA => DTDP + H+ + Inner core oligosaccharide lipid A (E coli)  (cytosol)

44. Glucosyltransferase I (LPS core synthesis) (GLCTR1)
   Inner core oligosaccharide lipid A (E coli) + UDPglucose => Glucosyl-inner core oligosaccharide lipid A + H+ + UDP  (cytosol)

45. Galactosyltransferase I (LPS core synthesis) (GALT1)
   Glucosyl-inner core oligosaccharide lipid A + UDPglucose => Galactosyl-glucosyl-inner core oligosaccharide lipid A + H+ + UDP  (cytosol)
   Genes: WP_073109091.1

46. Glucosyltransferase II (LPS core synthesis) (GLCTR2)
   Galactosyl-glucosyl-inner core oligosaccharide lipid A + UDPglucose => Glucosyl-galactosyl-glucosyl-inner core oligosaccharide lipid A + H+ + UDP  (cytosol)

47. Glucosyltransferase III (LPS core synthesis) (GLCTR3)
   Glucosyl-galactosyl-glucosyl-inner core oligosaccharide lipid A + UDPglucose => Glucosyl-glucosyl-galactosyl-glucosyl-inner core oligosaccharide lipid A + H+ + UDP  (cytosol)

48. Heptosyltransferase IV (LPS core synthesis) (HEPT4), EC 2.4.1.56
   ADP-L-glycero-D-manno-heptose + Glucosyl-glucosyl-galactosyl-glucosyl-inner core oligosaccharide lipid A => ADP + Core oligosaccharide lipid A + H+  (cytosol)

49. Core oligosaccharide lipid A transport via ABC system (periplasm) (COLIPAabcpp)
   ATP [cytosol] + Core oligosaccharide lipid A [cytosol] + H2O [cytosol] => ADP [cytosol] + H+ [cytosol] + Phosphate [cytosol] + Core oligosaccharide lipid A [periplasm]
   Genes: WP_073105616.1 or WP_073112171.1

50. 4-amino-4-deoxy-L-arabinotransferase (LPS lipid A modification, periplasmic face of membrane)) (LA4NTpp)
   Core oligosaccharide lipid A + Undecaprenyl phosphate-4-amino-4-deoxy-L-arabinose => 4-Amino-4-deoxy-L-arabinose modified core oligosaccharide lipid A + Undecaprenyl phosphate  (periplasm)
   Genes: WP_084538999.1

51. Arabinose modified core oligosaccharide lipid A transport via vector (periplasm to extracellular) (ACOLIPAtex)
   4-Amino-4-deoxy-L-arabinose modified core oligosaccharide lipid A [periplasm] => 4-Amino-4-deoxy-L-arabinose modified core oligosaccharide lipid A [extracellular space]

52. O16 anitgen (x4) ligase (periplasm) (O16A4Lpp)
   Core oligosaccharide lipid A + (O16 antigen)x4 undecaprenyl diphosphate => H+ + (O16 antigen)x4 core oligosaccharide lipid A + Undecaprenyl diphosphate  (periplasm)

53. O16 antigen (x4) core oligosaccharide lipid A transport (periplasm to extracellular) (O16A4COLIPAtex)
   (O16 antigen)x4 core oligosaccharide lipid A [periplasm] => (O16 antigen)x4 core oligosaccharide lipid A [extracellular space]

54. Lipid A transport via ABC system (periplasm) (LIPAabcpp)
   ATP [cytosol] + H2O [cytosol] + KDO(2)-lipid (A) [cytosol] => ADP [cytosol] + H+ [cytosol] + Phosphate [cytosol] + KDO(2)-lipid (A) [periplasm]
   Genes: WP_073104664.1 or WP_073105616.1

55. Lipid A transport via vector (periplasm to extracellular) (LIPAtex)
   KDO(2)-lipid (A) [periplasm] => KDO(2)-lipid (A) [extracellular space]

56. Rhamanosyl-N-acetylglucosamyl-undecaprenyl diphosphate O-acetyltransferase (LPS O16 antigen biosynthesis) (O16AT)
   Acetyl-CoA + Rhamanosyl-N-acetylglucosamyl-undecaprenyl diphosphate => O-acetyl-rhamanosyl-N-acetylglucosamyl-undecaprenyl diphosphate + Coenzyme A  (cytosol)
   Genes: WP_073106430.1

57. Glucosyltransferase I (LPS O16 antigen biosynthesis) (O16GLCT1)
   O-acetyl-rhamanosyl-N-acetylglucosamyl-undecaprenyl diphosphate + UDPglucose => Glucosyl-O-acetyl-rhamanosyl-N-acetylglucosamyl-undecaprenyl diphosphate + H+ + UDP  (cytosol)

58. Galactofuranosyltransferase (LPS O16 antigen biosynthesis) (O16GALFT)
   Glucosyl-O-acetyl-rhamanosyl-N-acetylglucosamyl-undecaprenyl diphosphate + UDP-D-galacto-1,4-furanose => Galactofuranosyl-glucosyl-O-acetyl-rhamanosyl-N-acetylglucosamyl-undecaprenyl diphosphate + H+ + UDP  (cytosol)

59. Glucosyltransferase II (LPS O16 antigen biosynthesis) (O16GLCT2)
   Galactofuranosyl-glucosyl-O-acetyl-rhamanosyl-N-acetylglucosamyl-undecaprenyl diphosphate + UDPglucose => H+ + O16 antigen undecaprenyl diphosphate + UDP  (cytosol)

60. O16 antigen (flippase, cytoplasm to periplasm) (O16AUNDtpp)
   O16 antigen undecaprenyl diphosphate [cytosol] => O16 antigen undecaprenyl diphosphate [periplasm]

61. O16 antigen polymerase (periplasm) (O16AP1pp)
   2 O16 antigen undecaprenyl diphosphate => H+ + (O16 antigen)x2 undecaprenyl diphosphate + Undecaprenyl diphosphate  (periplasm)

62. O16 antigen polymerase (periplasm) (O16AP2pp)
   (O16 antigen)x2 undecaprenyl diphosphate + O16 antigen undecaprenyl diphosphate => H+ + (O16 antigen)x3 undecaprenyl diphosphate + Undecaprenyl diphosphate  (periplasm)

63. O16 antigen polymerase (periplasm) (O16AP3pp)
   (O16 antigen)x3 undecaprenyl diphosphate + O16 antigen undecaprenyl diphosphate => H+ + (O16 antigen)x4 undecaprenyl diphosphate + Undecaprenyl diphosphate  (periplasm)

64. Sedoheptulose 7-phosphate isomerase (S7PI), EC 5.3.1.28
   Sedoheptulose 7-phosphate => D-Glycero-D-manno-heptose 7-phosphate  (cytosol)
   Genes: WP_073104671.1

65. D-glycero-D-manno-heptose 7-phosphate kinase (GMHEPK)
   ATP + D-Glycero-D-manno-heptose 7-phosphate => ADP + D-Glycero-D-manno-heptose 1,7-bisphosphate + H+  (cytosol)
   Genes: WP_073112213.1

66. D-glycero-D-manno-heptose 1,7-bisphosphate phosphatase (GMHEPPA)
   D-Glycero-D-manno-heptose 1,7-bisphosphate + H2O => D-Glycero-D-manno-heptose 1-phosphate + Phosphate  (cytosol)
   Genes: WP_073111749.1

67. D-glycero-D-manno-hepose 1-phosphate adenyltransferase (GMHEPAT), EC 2.7.7.70
   ATP + D-Glycero-D-manno-heptose 1-phosphate + H+ => ADP-D-glycero-D-manno-heptose + Diphosphate  (cytosol)
   Genes: WP_073112213.1

68. ADP-D-glycero-D-manno-heptose epimerase (AGMHE), EC 5.1.3.20
   ADP-D-glycero-D-manno-heptose => ADP-L-glycero-D-manno-heptose  (cytosol)
   Genes: WP_073112614.1

69. UDP-N-acetylglucosamine 3-dehydrogenase, NAD-dependent (UACGAMDH)
   Nicotinamide adenine dinucleotide + UDP-N-acetyl-D-glucosamine <=> H+ + Nicotinamide adenine dinucleotide - reduced + UDP-2-acetamido-2-deoxy-alpha-D-ribo-hexopyranos-3-ulose  (cytosol)

70. UDP-2-acetamido-2-deoxy-alpha-D-ribo-hexopyranos-3-ulose 3-aminotransferase (UACGAMOAT)
   L-Glutamate + UDP-2-acetamido-2-deoxy-alpha-D-ribo-hexopyranos-3-ulose <=> 2-Oxoglutarate + UDP-2-N-acetylglucose-2,3-diamine  (cytosol)
   Genes: WP_073109118.1

71. UDP-4''-ketopentose:UDP-4-amino-4-deoxy-L-arabinose aminotransferase (UDPKAAT), EC 2.6.1.87
   L-Glutamate + UDP-4-keto-pyranose <=> 2-Oxoglutarate + Uridine 5''-diphospho-{beta}-4-deoxy-4-amino-L-arabinose  (cytosol)
   Genes: WP_073107711.1 or WP_073109247.1 or WP_084539107.1

72. UDP-glucuronate C-4'' decarboxylase (UDPGDC), EC 1.1.1.305
   Nicotinamide adenine dinucleotide + UDP-D-glucuronate => CO2 + Nicotinamide adenine dinucleotide - reduced + UDP-4-keto-pyranose  (cytosol)

73. Transport (cytoplasm to periplasm) (ULA4Ntppi)
   Undecaprenyl phosphate-4-amino-4-deoxy-L-arabinose [cytosol] => Undecaprenyl phosphate-4-amino-4-deoxy-L-arabinose [periplasm]

Genes: WP_073112614.1, WP_073105616.1, WP_073112171.1, WP_084538987.1, WP_073109091.1, WP_073107153.1, WP_073104664.1, WP_073112213.1, WP_073111749.1, WP_073106548.1, WP_073111764.1, WP_073106525.1, WP_073107151.1, WP_073110162.1, WP_073112716.1, WP_073106124.1, WP_073111482.1, WP_084538999.1, WP_073112622.1, WP_073107460.1, WP_073106430.1, WP_073104671.1, WP_073109899.1, WP_073111021.1, WP_073109118.1, WP_073111017.1, WP_073107711.1, WP_073109247.1, WP_084539107.1, WP_073111019.1, WP_073106663.1, WP_073109974.1